7,8-dihydroneopterin triphosphate biosynthesis in Candidatus Nitrosocosmicus franklandianus

Class: Cofactor biosynthesis. Proteins placed by automatic annotation (unreviewed entries).

Sub-pathway: 7,8-dihydroneopterin triphosphate from GTP
Step 1 of 1: GTP cyclohydrolase I (EC 3.5.4.16). Genes: folE (NFRAN_0545, A0A484I9E7)
  GTP + H2O = 7,8-dihydroneopterin 3'-triphosphate + formate + H(+) [RHEA:17473]
